L-methionine biosynthesis via de novo pathway in Brucella neotomae 5K33

Class: Amino-acid biosynthesis. Proteins placed by automatic annotation (unreviewed entries).

Sub-pathway: L-homocysteine from O-succinyl-L-homoserine
Step 1 of 1. Genes: metZ (BANG_00632, A0A7U8PXE7)
  O-succinyl-L-homoserine + hydrogen sulfide = L-homocysteine + succinate [RHEA:27826]

Sub-pathway: L-homoserine from L-aspartate
Step 1 of 3: aspartate kinase (EC 2.7.2.4). Genes: BANG_00009 (A0A7U8K7P0)
  L-aspartate + ATP = 4-phospho-L-aspartate + ADP [RHEA:23776]
Step 2 of 3: aspartate-semialdehyde dehydrogenase (EC 1.2.1.11). Genes: asd (BANG_02093, A0A7U8K5L5)
  L-aspartate 4-semialdehyde + phosphate + NADP(+) = 4-phospho-L-aspartate + NADPH + H(+) [RHEA:24284]

Sub-pathway: L-methionine from L-homocysteine (MetH route)
Step 1 of 1: methionine synthase (EC 2.1.1.13). Genes: BANG_00490 (A0A7U8K9W7)
  (6S)-5-methyl-5,6,7,8-tetrahydrofolate + L-homocysteine = (6S)-5,6,7,8-tetrahydrofolate + L-methionine [RHEA:11172]

Sub-pathway: O-acetyl-L-homoserine from L-homoserine
Step 1 of 1: homoserine O-acetyltransferase (EC 2.3.1.31). Genes: metAA (BANG_02471, A0A7U8PV34)
  L-homoserine + acetyl-CoA = O-acetyl-L-homoserine + CoA [RHEA:13701]

Not placed at a step:
Other members. Genes: BANG_01540 (A0A7U8KBT5)
